Prephenate biosynthesis in Campylobacter armoricus

Class: Metabolic intermediate biosynthesis. Proteins placed by automatic annotation (unreviewed entries).

Sub-pathway: prephenate from chorismate
Step 1 of 1: chorismate mutase (EC 5.4.99.5); prephenate dehydratase (EC 4.2.1.51). Genes: pheA (CARM_1387, A0A7L5I831)
  chorismate = prephenate [RHEA:13897]
  prephenate + H(+) = 3-phenylpyruvate + CO2 + H2O [RHEA:21648]
